Organism: Gibbsiella quercinecans. Proteins placed by automatic annotation (unreviewed entries).

Sub-pathway: pyridoxal 5'-phosphate from pyridoxine 5'-phosphate
Step 1 of 1: pyridoxal 5'-phosphate synthase (EC 1.4.3.5). Genes: pdxH (AWC35_23305, A0A250B7H5)
  pyridoxine 5'-phosphate + O2 = pyridoxal 5'-phosphate + H2O2 [RHEA:15149]
  pyridoxamine 5'-phosphate + O2 + H2O = pyridoxal 5'-phosphate + H2O2 + NH4(+) [RHEA:15817]

Pathway: pyridoxal 5'-phosphate salvage (cofactor metabolism) in Gibbsiella quercinecans.
